Carbohydrate-active enzymes of one genome, by CAZy family (locus or protein name [GenBank protein]).
Glycoside Hydrolases (GH) in 9 proteins; GlycosylTransferases (GT) in 25 proteins; Carbohydrate Esterases (CE) in 1 proteins; Carbohydrate-Binding Modules (CBM) in 3 proteins

GH3
  A6L40_02910 [ANX42035.1]
GH23
  A6L40_09375 [ANX43131.1]
  A6L40_06650 [ANX42673.1]
GH23+CBM50+CBM50
  A6L40_10235 [ANX43280.1]
GH65
  A6L40_07345 [ANX42792.1]
GH102
  A6L40_05330 [ANX42453.1]
GH103
  A6L40_10315 [ANX43296.1]
GH108
  A6L40_00205 [ANX41573.1]
GHnc
  A6L40_03980 [ANX42219.1]
GT2
  A6L40_10585 (fragment) [ANX43341.1]
  A6L40_10580 (fragment) [ANX43340.1]
  A6L40_08110 [ANX42929.1]
  A6L40_06760 [ANX42693.1]
GT4
  A6L40_06155 [ANX42584.1]
  A6L40_08105 [ANX42928.1]
  A6L40_03275 [ANX42098.1]
  A6L40_04240 [ANX43515.1]
  A6L40_01280 (fragment) [ANX43464.1]
  A6L40_03270 [ANX42097.1]
GT4+GT97
  A6L40_05060 [ANX42409.1]
GT9
  A6L40_09040 [ANX43077.1]
  A6L40_05495 [ANX42481.1]
GT19
  A6L40_04380 [ANX42287.1]
GT25
  A6L40_06765 [ANX42694.1]
  A6L40_06775 [ANX42696.1]
GT28
  A6L40_07525 [ANX42823.1]
GT30
  A6L40_05395 [ANX42464.1]
GT51
  A6L40_03210 [ANX43499.1]
  A6L40_07180 [ANX42764.1]
GT52
  A6L40_00745 [ANX41663.1]
GT104
  A6L40_00660 [ANX41649.1]
GT107+GT107
  A6L40_05020 (fragment) [ANX43522.1]
GT119
  A6L40_07520 [ANX43554.1]
CE11
  A6L40_05380 [ANX42462.1]
CBM50
  A6L40_04860 [ANX42372.1]
CBM50+CBM50
  A6L40_09260 [ANX43114.1]

The entry described above is Neisseria meningitidis M22769.